Transport, peroxisomal in Mus musculus
Subsystem of iMM1865 (Mouse-GEM), a genome-scale metabolic model of Mus musculus. It holds 154 reactions and 13 genes.

1. Acetoacetate transport via diffusion, glyoxysome
   Acetoacetate [cytoplasm] <-> Acetoacetate [peroxisome]

2. Acetaldehyde transport via diffusion, glyoxysome
   Acetaldehyde [peroxisome] <-> Acetaldehyde [cytoplasm]

3. ADP transporter, peroxisomal
   Adenosine Diphosphate [cytoplasm] <-> Adenosine Diphosphate [peroxisome]

4. Fatty acid intracellular transport
   Adrenoyl Coenzyme A [cytoplasm] <-> Adrenoyl Coenzyme A [peroxisome]

5. AKG transporter  peroxisome
   2-Oxoglutarate [cytoplasm] <-> 2-Oxoglutarate [peroxisome]

6. Active transport
   2-Oxoglutarate [cytoplasm] + Isocitric Acid [peroxisome] <-> 2-Oxoglutarate [peroxisome] + Isocitric Acid [cytoplasm]

7. Dicarboxylate/tricarboxylate carrier (akg:icit), mitochondrial
   2-Oxoglutarate [cytoplasm] + Isocitric Acid [mitochondrion] <-> 2-Oxoglutarate [mitochondrion] + Isocitric Acid [cytoplasm]
   Genes: Slc25a1

8. Isocitrate shuttle
   Isocitric Acid [peroxisome] <-> Isocitric Acid [cytoplasm]

9. AMP transporter, peroxisome
   Adenosine Monophosphate [cytoplasm] <-> Adenosine Monophosphate [peroxisome]

10. Fatty acid intracellular transport
   Arachidoyl Coenzyme A [cytoplasm] <-> Arachidoyl Coenzyme A [peroxisome]

11. Fatty acid intracellular transport
   Arachidonoyl Coenzyme A [cytoplasm] <-> Arachidonoyl Coenzyme A [peroxisome]

12. D-aspartate transport, peroxisomal
   D-Aspartate [peroxisome] <-> D-Aspartate [cytoplasm]

13. ATP transporter, peroxisomal
   Adenosine Triphosphate [cytoplasm] <-> Adenosine Triphosphate [peroxisome]

14. Fatty acid intracellular transport
   Cervonyl Coenzyme A [cytoplasm] <-> Cervonyl Coenzyme A [peroxisome]

15. Fatty acid intracellular transport
   Docosa-7,10,13,16,19-All-Cis-Pentaenoyl Coenzyme A [cytoplasm] <-> Docosa-7,10,13,16,19-All-Cis-Pentaenoyl Coenzyme A [peroxisome]

16. CO2 peroxisomal transport
   Carbon Dioxide [cytoplasm] <-> Carbon Dioxide [peroxisome]

17. Coenzyme A transport, peroxisomal
   Coenzyme A [cytoplasm] <-> Coenzyme A [peroxisome]

18. Carnitine transport peroxisome to mitochondria
   4,8-Dimethylnonanoyl Carnitine [peroxisome] <-> 4,8-Dimethylnonanoyl Carnitine [mitochondrion]

19. Fatty acid intracellular transport
   (4Z,7Z,10Z,13Z,16Z)-Docosapentaenoyl Coenzyme A [cytoplasm] <-> (4Z,7Z,10Z,13Z,16Z)-Docosapentaenoyl Coenzyme A [peroxisome]

20. Bile acid intracellular transport
   Glycochenodeoxycholate [peroxisome] <-> Glycochenodeoxycholate [cytoplasm]

21. Lipid, flip-flop intracellular transport
   3Alpha,7Alpha-Dihydroxy-5Beta-Cholestanate [mitochondrion] <-> 3Alpha,7Alpha-Dihydroxy-5Beta-Cholestanate [peroxisome]

22. Ethanol transport via diffusion, glyoxysome
   Ethanol [cytoplasm] <-> Ethanol [peroxisome]

23. FADH2 transport, glyoxysome
   Flavin Adenine Dinucleotide Reduced [cytoplasm] <-> Flavin Adenine Dinucleotide Reduced [peroxisome]

24. FAD transport by free diffusion, glyoxysome
   Flavin Adenine Dinucleotide Oxidized [cytoplasm] <-> Flavin Adenine Dinucleotide Oxidized [peroxisome]

25. Formyl coa transport
   Formyl Coenzyme A [peroxisome] <-> Formyl Coenzyme A [cytoplasm]

26. Lipid, flip-flop intracellular transport
   Farnesyl Diphosphate [peroxisome] <-> Farnesyl Diphosphate [cytoplasm]

27. Lipid, flip-flop intracellular transport
   Farnesyl Diphosphate [peroxisome] <-> Farnesyl Diphosphate [endoplasmic_reticulum]

28. Bile acid intracellular transport
   Glycocholate [peroxisome] <-> Glycocholate [cytoplasm]

29. Glyoxylate transport  peroxisomal
   Glyoxylate [cytoplasm] <-> Glyoxylate [peroxisome]

30. Glycolate transport, glyoxysome
   Glycolate [cytoplasm] -> Glycolate [peroxisome]

31. Glycine passive transport to peroxisome
   Glycine [cytoplasm] <-> Glycine [peroxisome]

32. Hydrogen peroxide transport via diffusion, glyoxysome
   Hydrogen Peroxide [cytoplasm] <-> Hydrogen Peroxide [peroxisome]

33. H2O transport  peroxisomal
   Water [cytoplasm] <-> Water [peroxisome]

34. Hdd2coa intracellular transport
   Trans-Hexadec-2-Enoyl Coenzyme A [cytoplasm] <-> Trans-Hexadec-2-Enoyl Coenzyme A [peroxisome]

35. Fatty acid intracellular transport
   Hexacosanoyl Coenzyme A [cytoplasm] <-> Hexacosanoyl Coenzyme A [peroxisome]

36. Hydroxymethylglutaryl-CoA reversible peroxisomal transport
   Hydroxymethylglutaryl Coenzyme A [cytoplasm] <-> Hydroxymethylglutaryl Coenzyme A [peroxisome]

37. Hydroxypyruate transport, peroxisomal
   3-Hydroxypyruvate [cytoplasm] <-> 3-Hydroxypyruvate [peroxisome]

38. H transporter, peroxisome
   Proton [cytoplasm] <-> Proton [peroxisome]

39. Hypoxanthine diffusion in peroxisome
   Hypoxanthine [cytoplasm] -> Hypoxanthine [peroxisome]

40. Isopentenyl diphosphate transport (peroxisome)
   Isopentenyl Diphosphate [peroxisome] <-> Isopentenyl Diphosphate [cytoplasm]

41. Fatty acid intracellular transport
   Tetracosanoyl Coenzyme A [cytoplasm] <-> Tetracosanoyl Coenzyme A [peroxisome]

42. L-lysine transport, peroxisomal (irreversible)
   L-Lysine [cytoplasm] -> L-Lysine [peroxisome]

43. NADH transporter, peroxisome
   Nicotinamide Adenine Dinucleotide - Reduced [cytoplasm] -> Nicotinamide Adenine Dinucleotide - Reduced [peroxisome]

44. NADPH transport, glyoxysome
   Nicotinamide Adenine Dinucleotide Phosphate - Reduced [cytoplasm] -> Nicotinamide Adenine Dinucleotide Phosphate - Reduced [peroxisome]

45. NADP transport, glyoxysome
   Nicotinamide Adenine Dinucleotide Phosphate [peroxisome] -> Nicotinamide Adenine Dinucleotide Phosphate [cytoplasm]

46. Sodium transport via diffusion (perioxisome)
   Sodium [cytoplasm] <-> Sodium [peroxisome]

47. Ammonia peroxisomal transport
   Ammonium [cytoplasm] <-> Ammonium [peroxisome]

48. Fatty acid intracellular transport
   Cis-15-Tetracosenoyl Coenzyme A [cytoplasm] <-> Cis-15-Tetracosenoyl Coenzyme A [peroxisome]

49. Superoxide anion transport via diffusion (peroxisome)
   Superoxide [cytoplasm] <-> Superoxide [peroxisome]

50. O2 transport glycosome
   Oxygen [cytoplasm] <-> Oxygen [peroxisome]

51. Fatty acid intracellular transport
   Octanoyl Coenzyme A (N-C8:0 Coenzyme A) [cytoplasm] <-> Octanoyl Coenzyme A (N-C8:0 Coenzyme A) [peroxisome]

52. Fatty acid intracellular transport
   Octadecenoyl Coenzyme A (N-C18:1 Coenzyme A) [cytoplasm] <-> Octadecenoyl Coenzyme A (N-C18:1 Coenzyme A) [peroxisome]

53. Oxalate transport out of peroxisome
   Oxalate [peroxisome] -> Oxalate [cytoplasm]

54. Phosphate transporter, peroxisome
   Orthophosphate [cytoplasm] <-> Orthophosphate [peroxisome]

55. Fatty acid intracellular transport
   Palmitoyl Coenzyme A (N-C16:0 Coenzyme A) [cytoplasm] <-> Palmitoyl Coenzyme A (N-C16:0 Coenzyme A) [peroxisome]

56. Diphosphate transporter, peroxisome
   Diphosphate [cytoplasm] <-> Diphosphate [peroxisome]

57. Pristanal peroxisomal transport
   Pristanal [peroxisome] <-> Pristanal [cytoplasm]

58. Prist peroxisomal transport
   Pristanic Acid [peroxisome] <-> Pristanic Acid [cytoplasm]

59. Sarcosine transport (peroxisomal)
   Sarcosine [cytoplasm] -> Sarcosine [peroxisome]

60. Sterol carrier protein 2
   Phytanoyl Coenzyme A [cytoplasm] <-> Phytanoyl Coenzyme A [peroxisome]
   Genes: Scp2

61. Sterol carrier protein 2
   4,8 Dimethylnonanoyl Coenzyme A [cytoplasm] <-> 4,8 Dimethylnonanoyl Coenzyme A [peroxisome]
   Genes: Scp2

62. L-serine transport, peroxisomal
   L-Serine [cytoplasm] <-> L-Serine [peroxisome]

63. Fatty acid intracellular transport
   Stearoyl Coenzyme A (N-C18:0 Coenzyme A) [cytoplasm] <-> Stearoyl Coenzyme A (N-C18:0 Coenzyme A) [peroxisome]

64. Succinate transporter, peroxisome
   Succinate [cytoplasm] <-> Succinate [peroxisome]

65. Bile acid intracellular transport
   Taurocholic acid [peroxisome] <-> Taurocholic acid [cytoplasm]

66. Bile acid intracellular transport
   Taurochenodeoxycholate [peroxisome] <-> Taurochenodeoxycholate [cytoplasm]

67. Fatty acid intracellular transport
   Tetracosa-6,9,12,15,18,21-All-Cis-Hexaenoyl Coenzyme A [cytoplasm] <-> Tetracosa-6,9,12,15,18,21-All-Cis-Hexaenoyl Coenzyme A [peroxisome]

68. Fatty acid intracellular transport
   (9Z,12Z,15Z,18Z,21Z)-Tetracosapentaenoyl Coenzyme A [cytoplasm] <-> (9Z,12Z,15Z,18Z,21Z)-Tetracosapentaenoyl Coenzyme A [peroxisome]

69. Fatty acid intracellular transport
   Tetracosa-6,9,12,15,18-All-Cis-Pentaenoyl Coenzyme A [cytoplasm] <-> Tetracosa-6,9,12,15,18-All-Cis-Pentaenoyl Coenzyme A [peroxisome]

70. Fatty acid intracellular transport
   (9Z,12Z,15Z,18Z)-Tetracosatetraenoyl Coenzyme A [cytoplasm] <-> (9Z,12Z,15Z,18Z)-Tetracosatetraenoyl Coenzyme A [peroxisome]

71. Lipid, flip-flop intracellular transport
   3Alpha,7Alpha,12Alpha-Trihydroxy-5Beta-Cholestanoate [mitochondrion] <-> 3Alpha,7Alpha,12Alpha-Trihydroxy-5Beta-Cholestanoate [peroxisome]

72. HMR 1623
   3Alpha,7Alpha,12Alpha-Trihydroxy-5Beta-Cholestanoate [cytoplasm] <-> 3Alpha,7Alpha,12Alpha-Trihydroxy-5Beta-Cholestanoate [peroxisome]

73. 2,3,4,5-Tetrahydropyridine-2-carboxylate transport, peroxisomal
   1-Piperideine-6-Carboxylate [cytoplasm] <-> 1-Piperideine-6-Carboxylate [peroxisome]

74. Fatty acid intracellular transport
   Eicosa-5,8,11,14,17-All-Cis-Pentaenoyl Coenzyme A [cytoplasm] <-> Eicosa-5,8,11,14,17-All-Cis-Pentaenoyl Coenzyme A [peroxisome]

75. Urate export from peroxisome
   Urate [peroxisome] -> Urate [cytoplasm]

76. Xanthine diffusion in peroxisome
   Xanthine [cytoplasm] -> Xanthine [peroxisome]

77. Neurotransmitter:Sodium Symporter (NSS) TCDB:2.A.22.3.3
   Taurine [cytoplasm] -> Taurine [peroxisome]
   Genes: Slc6a6

78. MCT 1 Transport reaction
   (R)-Mevalonate [cytoplasm] <-> (R)-Mevalonate [peroxisome]
   Genes: Slc16a1

79. Postulated transport reaction
   Adenosine Triphosphate [endoplasmic_reticulum] + Water [endoplasmic_reticulum] + 3Alpha,7Alpha-Dihydroxy-5Beta-Cholestanoyl Coenzyme A [endoplasmic_reticulum] -> 3Alpha,7Alpha-Dihydroxy-5Beta-Cholestanoyl Coenzyme A [peroxisome] + Adenosine Diphosphate [endoplasmic_reticulum] + Proton [endoplasmic_reticulum] + Orthophosphate [endoplasmic_reticulum]

80. HMR 1701
   3Alpha,7Alpha-Dihydroxy-5Beta-Cholestanoyl Coenzyme A [cytoplasm] <-> 3Alpha,7Alpha-Dihydroxy-5Beta-Cholestanoyl Coenzyme A [peroxisome]

81. Postulated transport reaction
   Adenosine Triphosphate [endoplasmic_reticulum] + Water [endoplasmic_reticulum] + (25R)-3Alpha,7Alpha,12Alpha-Trihydroxy-5Beta-Cholestan-26-Oyl Coenzyme A [endoplasmic_reticulum] -> (25R)-3Alpha,7Alpha,12Alpha-Trihydroxy-5Beta-Cholestan-26-Oyl Coenzyme A [peroxisome] + Adenosine Diphosphate [endoplasmic_reticulum] + Proton [endoplasmic_reticulum] + Orthophosphate [endoplasmic_reticulum]

82. 7Alpha-Hydroxycholest-4-En-3-One 12Alpha-Hydroxylase
   (25R)-3Alpha,7Alpha,12Alpha-Trihydroxy-5Beta-Cholestan-26-Oyl Coenzyme A [cytoplasm] <-> (25R)-3Alpha,7Alpha,12Alpha-Trihydroxy-5Beta-Cholestan-26-Oyl Coenzyme A [peroxisome]
   Genes: Cyp8b1

83. Postulated transport reaction
   Chenodeoxycholoyl Coenzyme A [peroxisome] <-> Chenodeoxycholoyl Coenzyme A [cytoplasm]

84. Postulated transport reaction
   Propanoyl Coenzyme A [cytoplasm] <-> Propanoyl Coenzyme A [peroxisome]

85. Free diffusion
   Dihydroxyacetone Phosphate [cytoplasm] <-> Dihydroxyacetone Phosphate [peroxisome]

86. Glycerol phopshate free diffusion
   Glycerol 3-Phosphate [peroxisome] <-> Glycerol 3-Phosphate [cytoplasm]

87. ATP-binding Cassette (ABC) TCDB:3.A.1.203.3
   Water [cytoplasm] + Adenosine Triphosphate [cytoplasm] + Arachidonate [cytoplasm] -> Adenosine Diphosphate [cytoplasm] + Proton [cytoplasm] + Orthophosphate [cytoplasm] + Arachidonate [peroxisome]
   Genes: Abcd1

88. ATP-binding Cassette (ABC) TCDB:3.A.1.203.3
   Water [cytoplasm] + Adenosine Triphosphate [cytoplasm] + Propanoyl Coenzyme A [cytoplasm] -> Adenosine Diphosphate [cytoplasm] + Proton [cytoplasm] + Orthophosphate [cytoplasm] + Propanoyl Coenzyme A [peroxisome]
   Genes: Abcd1

89. ATP-binding Cassette (ABC) TCDB:3.A.1.203.3
   Water [cytoplasm] + Adenosine Triphosphate [cytoplasm] + Linoleic Coenzyme A [cytoplasm] -> Adenosine Diphosphate [cytoplasm] + Proton [cytoplasm] + Orthophosphate [cytoplasm] + Linoleic Coenzyme A [peroxisome]
   Genes: Abcd1

90. ATP-binding Cassette (ABC) TCDB:3.A.1.203.3
   Water [cytoplasm] + Adenosine Triphosphate [cytoplasm] + Arachidonoyl Coenzyme A [cytoplasm] -> Adenosine Diphosphate [cytoplasm] + Proton [cytoplasm] + Orthophosphate [cytoplasm] + Arachidonoyl Coenzyme A [peroxisome]
   Genes: Abcd1

91. Major Facilitator(MFS) TCDB:2.A.1.13.1
   Proton [peroxisome] + (S)-Lactate [peroxisome] <-> Proton [cytoplasm] + (S)-Lactate [cytoplasm]
   Genes: Slc16a1

92. ATP-binding Cassette (ABC) TCDB:3.A.1.203.1
   Water [cytoplasm] + Adenosine Triphosphate [cytoplasm] + 3Alpha,7Alpha,12Alpha-Trihydroxy-5Beta-Cholestanoate [cytoplasm] -> Adenosine Diphosphate [cytoplasm] + Proton [cytoplasm] + Orthophosphate [cytoplasm] + 3Alpha,7Alpha,12Alpha-Trihydroxy-5Beta-Cholestanoate [peroxisome]
   Genes: Abcd3

93. ATP-binding Cassette (ABC) TCDB:3.A.1.203.1
   Water [cytoplasm] + Adenosine Triphosphate [cytoplasm] + 3Alpha,7Alpha-Dihydroxy-5Beta-Cholestanate [cytoplasm] -> Adenosine Diphosphate [cytoplasm] + Proton [cytoplasm] + Orthophosphate [cytoplasm] + 3Alpha,7Alpha-Dihydroxy-5Beta-Cholestanate [peroxisome]
   Genes: Abcd3

94. Fatty acyl-CoA peroxisomal transport via ABC system (16:0)
   Water [cytoplasm] + Adenosine Triphosphate [cytoplasm] + Palmitoyl Coenzyme A (N-C16:0 Coenzyme A) [cytoplasm] -> Adenosine Diphosphate [cytoplasm] + Proton [cytoplasm] + Orthophosphate [cytoplasm] + Palmitoyl Coenzyme A (N-C16:0 Coenzyme A) [peroxisome]
   Genes: Abcd1

95. Acetylcarnitine transport out of peroxisome
   O-Acetylcarnitine [peroxisome] <-> O-Acetylcarnitine [cytoplasm]
   Genes: Slc25a20

96. Transport of dimethylnonanoylcarnitine from peroxisomes to cytosol
   4,8-Dimethylnonanoyl Carnitine [peroxisome] <-> 4,8-Dimethylnonanoyl Carnitine [cytoplasm]
   Genes: Slc25a20

97. Transport of docosapentenoylcoa into peroxisomes.
   Water [cytoplasm] + Adenosine Triphosphate [cytoplasm] + (4Z,7Z,10Z,13Z,16Z)-Docosapentaenoyl Coenzyme A [cytoplasm] -> Adenosine Diphosphate [cytoplasm] + Proton [cytoplasm] + Orthophosphate [cytoplasm] + (4Z,7Z,10Z,13Z,16Z)-Docosapentaenoyl Coenzyme A [peroxisome]
   Genes: Abcd1 and Abcd2

98. Transport of 13-Docosenoylcoa into Peroxisomes
   Water [cytoplasm] + Adenosine Triphosphate [cytoplasm] + 13-Docosenoyl Coenzyme A [cytoplasm] -> Adenosine Diphosphate [cytoplasm] + Proton [cytoplasm] + Orthophosphate [cytoplasm] + 13-Docosenoyl Coenzyme A [peroxisome]
   Genes: Abcd1 and Abcd2

99. Transport of behenoylcoa into peroxisomes
   Water [cytoplasm] + Adenosine Triphosphate [cytoplasm] + Docosanoyl Coenzyme A [cytoplasm] -> Adenosine Diphosphate [cytoplasm] + Proton [cytoplasm] + Orthophosphate [cytoplasm] + Docosanoyl Coenzyme A [peroxisome]
   Genes: Abcd1 and Abcd2

100. Transport of Lignocericyl Coenzyme A from Cytosol to Peroxisome.
   Water [cytoplasm] + Adenosine Triphosphate [cytoplasm] + Tetracosanoyl Coenzyme A [cytoplasm] -> Adenosine Diphosphate [cytoplasm] + Proton [cytoplasm] + Orthophosphate [cytoplasm] + Tetracosanoyl Coenzyme A [peroxisome]
   Genes: Abcd1 and Abcd2

101. Transport of nervonylcoa into peroxisomes
   Water [cytoplasm] + Adenosine Triphosphate [cytoplasm] + Cis-15-Tetracosenoyl Coenzyme A [cytoplasm] -> Adenosine Diphosphate [cytoplasm] + Proton [cytoplasm] + Orthophosphate [cytoplasm] + Cis-15-Tetracosenoyl Coenzyme A [peroxisome]
   Genes: Abcd1 and Abcd2

102. Transport of phytanoylcoa from cytosol to peroxisomes.
   Water [cytoplasm] + Adenosine Triphosphate [cytoplasm] + Phytanoyl Coenzyme A [cytoplasm] -> Adenosine Diphosphate [cytoplasm] + Proton [cytoplasm] + Orthophosphate [cytoplasm] + Phytanoyl Coenzyme A [peroxisome]
   Genes: Abcd3

103. Transport of Stearoyl-CoA from cytosol to peroxisomes
   Water [cytoplasm] + Adenosine Triphosphate [cytoplasm] + Stearoyl Coenzyme A (N-C18:0 Coenzyme A) [cytoplasm] -> Adenosine Diphosphate [cytoplasm] + Proton [cytoplasm] + Orthophosphate [cytoplasm] + Stearoyl Coenzyme A (N-C18:0 Coenzyme A) [peroxisome]
   Genes: Abcd1

104. Transport of stearidonylcoa into peroxisomes.
   Water [cytoplasm] + Adenosine Triphosphate [cytoplasm] + Stearidonoyl Coenzyme A [cytoplasm] -> Adenosine Diphosphate [cytoplasm] + Proton [cytoplasm] + Orthophosphate [cytoplasm] + Stearidonoyl Coenzyme A [peroxisome]
   Genes: Abcd1

105. Lactate transport
   (S)-Lactate [peroxisome] -> (S)-Lactate [cytoplasm]

106. Transport reaction for malate
   (S)-Malate [peroxisome] <-> (S)-Malate [cytoplasm]

107. Nad transport, glycosomal
   Nicotinamide Adenine Dinucleotide [peroxisome] <-> Nicotinamide Adenine Dinucleotide [cytoplasm]

108. Transport of Lithocholate, Intracellular
   Lithocholate [peroxisome] <-> Lithocholate [cytoplasm]

109. Transport of Hexanoate, Peroxisome
   Hexanoyl Coenzyme A (N-C6:0Coenzyme A) [peroxisome] <-> Hexanoyl Coenzyme A (N-C6:0Coenzyme A) [cytoplasm]

110. Transport of L-Pipecolic Acid by Sodium Symport, Intracellular
   Sodium [cytoplasm] + L-Pipecolic Acid [cytoplasm] <-> L-Pipecolic Acid [peroxisome] + Sodium [peroxisome]

111. Transport of Hexanoate (N-C6:0), Peroxisome
   Hexanoate (N-C6:0) [peroxisome] <-> Hexanoate (N-C6:0) [cytoplasm]

112. Transprot of Taurolithocholate, Peroxisomal
   Taurolithocholate [cytoplasm] <-> Taurolithocholate [peroxisome]

113. Transport of 3-Hydroxy-Adipate, Peroxisomal
   3-Hydroxy-Adipate [peroxisome] -> 3-Hydroxy-Adipate [cytoplasm]

114. Transportof 3-Hydroxy-Sebacic Acid, Peroxisomal
   3-Hydroxy-Sebacic Acid [peroxisome] -> 3-Hydroxy-Sebacic Acid [cytoplasm]

115. Transport of 3-Hydoxy-Suberic Acid, Peroxisomal
   3-Hydoxy-Suberic Acid [peroxisome] -> 3-Hydoxy-Suberic Acid [cytoplasm]

116. Transport of 5-Guanidino-2-Oxopentanoic Acid, Peroxisomal
   5-Guanidino-2-Oxopentanoic Acid [peroxisome] <-> 5-Guanidino-2-Oxopentanoic Acid [cytoplasm]

117. Transport of 5-Amino-2-Oxopentanoic Acid, Peroxisome
   5-Amino-2-Oxopentanoic Acid [peroxisome] <-> 5-Amino-2-Oxopentanoic Acid [cytoplasm]

118. Transport of D-Arginine, Peroxisome
   D-Arginine [cytoplasm] <-> D-Arginine [peroxisome]

119. HMR 1104
   Leukotriene B4 [cytoplasm] <-> Leukotriene B4 [peroxisome]

120. HMR 1135
   W-Carboxy Leukotriene B4 [cytoplasm] <-> W-Carboxy Leukotriene B4 [peroxisome]

121. HMR 1242
   20-COOH-10,11-Dihydro-Leukotriene B4 [cytoplasm] <-> 20-COOH-10,11-Dihydro-Leukotriene B4 [peroxisome]

122. HMR 1283
   10,11-Dihydro-12-Epi-Leukotriene B4 [cytoplasm] <-> 10,11-Dihydro-12-Epi-Leukotriene B4 [peroxisome]

123. Cholate Coenzyme A Ligase
   Cholate [peroxisome] -> Cholate [cytoplasm]
   Genes: Slc27a5 or Slc27a2

124. HMR 1758
   25(R)Tetrahca Coenzyme A [cytoplasm] -> 25(R)Tetrahca Coenzyme A [peroxisome]

125. HMR 1759
   3,7,24Thca Coenzyme A [cytoplasm] -> 3,7,24Thca Coenzyme A [peroxisome]

126. HMR 3018
   Tricosanoyl Coenzyme A [cytoplasm] <-> Tricosanoyl Coenzyme A [peroxisome]
   Genes: Abcd1

127. HMR 3021
   12Z,15Z,18Z,21Z-Tetracosatetraenoyl Coenzyme A [cytoplasm] <-> 12Z,15Z,18Z,21Z-Tetracosatetraenoyl Coenzyme A [peroxisome]
   Genes: Abcd1

128. HMR 3023
   17Z-Hexacosenoyl Coenzyme A [cytoplasm] -> 17Z-Hexacosenoyl Coenzyme A [peroxisome]
   Genes: Abcd1

129. HMR 3106
   Acetyl Coenzyme A [cytoplasm] <-> Acetyl Coenzyme A [peroxisome]

130. HMR 3478
   Phytanate [cytoplasm] -> Phytanate [peroxisome]

131. HMR 3867
   Formaldehyde [cytoplasm] <-> Formaldehyde [peroxisome]

132. HMR 4790
   L-Alanine [cytoplasm] <-> L-Alanine [peroxisome]

133. Acetate transport  peroxisomal
   Acetate [cytoplasm] <-> Acetate [peroxisome]

134. HMR 9680
   Oxaloacetate [peroxisome] <-> Oxaloacetate [cytoplasm]

135. Carnitine-propcarnitine carrier, peroxisomal
   L-Carnitine [cytoplasm] + O-Propanoylcarnitine [peroxisome] -> L-Carnitine [peroxisome] + O-Propanoylcarnitine [cytoplasm]

136. Facilitated diffusion
   L-Carnitine [cytoplasm] + L-Palmitoylcarnitine [peroxisome] <-> L-Palmitoylcarnitine [cytoplasm] + L-Carnitine [peroxisome]

137. Facilitated diffusion
   L-Carnitine [peroxisome] + Malonyl-Carnitin [cytoplasm] -> L-Carnitine [cytoplasm] + Malonyl-Carnitin [peroxisome]

138. Carnitine acetylcarnitine carrier  peroxisomal
   L-Carnitine [cytoplasm] + O-Acetylcarnitine [peroxisome] -> O-Acetylcarnitine [cytoplasm] + L-Carnitine [peroxisome]
   Genes: Crat

139. Esterification of Butyrylcoa to Butyrylcarnitine for Transport
   L-Carnitine + Butanoyl Coenzyme A <-> Coenzyme A + Butyryl Carnitine  (peroxisome)
   Genes: Crot

140. Transport of Bytyrylcarnitine from Peroxisomes
   Butyryl Carnitine [peroxisome] <-> Butyryl Carnitine [cytoplasm]
   Genes: Slc25a20

141. Esterification of Of Hexanoylcoa for Transport into Cytosol
   L-Carnitine + Hexanoyl Coenzyme A (N-C6:0Coenzyme A) <-> Coenzyme A + Hexanoyl Carnitine  (peroxisome)
   Genes: Crot

142. Transport of Hexanoylcarnitine into Cytosol
   Hexanoyl Carnitine [peroxisome] <-> Hexanoyl Carnitine [cytoplasm]
   Genes: Slc25a20

143. Carnitine transport into peroxsiome
   L-Carnitine [cytoplasm] <-> L-Carnitine [peroxisome]

144. COT Facilitated diffusion
   L-Carnitine [cytoplasm] + Octanoyl Carnitine [peroxisome] -> L-Carnitine [peroxisome] + Octanoyl Carnitine [cytoplasm]
   Genes: Crot

145. Facilitated diffusion
   L-Carnitine [cytoplasm] + Linoleyl Carnitine [peroxisome] -> L-Carnitine [peroxisome] + Linoleyl Carnitine [cytoplasm]

146. Facilitated diffusion
   L-Carnitine [cytoplasm] + C20:4 Carnitine [endoplasmic_reticulum] <-> C20:4 Carnitine [cytoplasm] + L-Carnitine [endoplasmic_reticulum]

147. Pristcoa peroxisomal transport
   Pristanoyl Coenzyme A [peroxisome] <-> Pristanoyl Coenzyme A [cytoplasm]

148. Transport of pristanoylcoa from cytosol to peroxisomes.
   Water [cytoplasm] + Adenosine Triphosphate [cytoplasm] + Pristanoyl Coenzyme A [cytoplasm] -> Adenosine Diphosphate [cytoplasm] + Proton [cytoplasm] + Orthophosphate [cytoplasm] + Pristanoyl Coenzyme A [peroxisome]
   Genes: Abcd3

149. Postulated transport reaction
   Choloyl Coenzyme A [peroxisome] <-> Choloyl Coenzyme A [cytoplasm]

150. ATP-binding Cassette (ABC) TCDB:3.A.1.203.3
   Water [cytoplasm] + Adenosine Triphosphate [cytoplasm] + Choloyl Coenzyme A [cytoplasm] -> Adenosine Diphosphate [cytoplasm] + Proton [cytoplasm] + Orthophosphate [cytoplasm] + Choloyl Coenzyme A [peroxisome]
   Genes: Abcd1

151. ATP-binding Cassette (ABC) TCDB:3.A.1.203.3
   Water [cytoplasm] + Adenosine Triphosphate [cytoplasm] + Hexadecanoate (N-C16:0) [cytoplasm] -> Adenosine Diphosphate [cytoplasm] + Proton [cytoplasm] + Orthophosphate [cytoplasm] + Hexadecanoate (N-C16:0) [peroxisome]
   Genes: Abcd1

152. Fatty acid peroxisomal transport
   Hexadecanoate (N-C16:0) [peroxisome] -> Hexadecanoate (N-C16:0) [cytoplasm]

153. Transport of Ornithine, Peroxisomal
   Proton [cytoplasm] + D-Ornithine [peroxisome] <-> Proton [peroxisome] + D-Ornithine [cytoplasm]

154. HMR 9179
   D-Ornithine [cytoplasm] <-> D-Ornithine [peroxisome]